Tetrahydrofolate biosynthesis in Lactobacillus equicursoris DSM 19284 = JCM 14600 = CIP 110162

Class: Cofactor biosynthesis. Proteins placed by automatic annotation (unreviewed entries).

Sub-pathway: 5,6,7,8-tetrahydrofolate from 7,8-dihydrofolate
Step 1 of 1: dihydrofolate reductase (EC 1.5.1.3). Genes: FC20_GL000434 (K0NYM0)
  (6S)-5,6,7,8-tetrahydrofolate + NADP(+) = 7,8-dihydrofolate + NADPH + H(+) [RHEA:15009]
